Protein biosynthesis > organelle machinery > plastidial ribosome > large ribosomal subunit proteome > component psRPL29
Salvia bowleyana, MapMan bin assignment (PLAZA 5.0)

Identifier: 17.7.2.1.25
Parent bin: Protein biosynthesis > organelle machinery > plastidial ribosome > large ribosomal subunit proteome

Genes assigned to this bin (1):
- SalBow3G2704
